Arabinogalactan biosynthesis - Mycobacterium - Rhizorhabdus wittichii RW1
KEGG pathway swi00572
Organism: Rhizorhabdus wittichii RW1 (Prokaryotes > Bacteria > Alphaproteobacteria > Rhizorhabdus)
Derived from the reference map by orthology, which does not show that the pathway is active here.
Class: Metabolism > Glycan biosynthesis and metabolism

Just like lipoarabinomannan (map00571), arabinogalactan (AG) is a major heteropolysaccharide found on the mycobacterium cell wall. AG consists of a linear galactan chain of galactofuranosyl (Galf) residues covalently connected to peptidoglycan (PG), with branches of three similar arabinan chains comprising arabinofuranosyl (Araf) residues. The non-reducing ends of arabinans are often covalently attached to the long fatty acids of mycolic acids. Thus, the covalently linked network of PG and mycolylated AG, termed the mycolyl-arabinogalactan-peptidoglycan (mAGP) complex, forms an exceptionally robust cell wall and provides a permeability barrier to antibiotics.

Reactions
  GlcNAc-pyrophosphoryldecaprenol + dTDP-L-rhamnose => Rhamnosyl-N-acetyl-glucosaminyl-decaprenyl diphosphate. dTDP-L-rhamnose + GlcNAc-pyrophosphoryldecaprenol <=> dTDP + Rhamnosyl-N-acetyl-glucosaminyl-decaprenyl diphosphate (R12077, EC 2.4.1.289). Catalysed by N-acetylglucosaminyl-diphospho-decaprenol L-rhamnosyltransferase: Swit_4473.
